Lipoprotein biosynthesis (signal peptide cleavage) in Thalassovita mangrovi

Class: Protein modification. Proteins placed by automatic annotation (unreviewed entries).

Other members. Genes: lspA (GR167_07480, A0A6L8LGA0)
